Thiamine diphosphate biosynthesis in Segatella baroniae F0067

Class: Cofactor biosynthesis. Proteins placed by automatic annotation (unreviewed entries).

Sub-pathway: thiamine diphosphate from thiamine phosphate
Step 1 of 1: thiamine-phosphate kinase (EC 2.7.4.16). Genes: thiL (HMPREF9135_1298, U2QNY9)
  thiamine phosphate + ATP = thiamine diphosphate + ADP [RHEA:15913]
